Folate biosynthesis - Cellulophaga omnivescoria
KEGG pathway comn00790
Organism: Cellulophaga omnivescoria (Prokaryotes > Bacteria > Bacteroidota > Cellulophaga)
The steps and any description are KEGG's general ones. This genome's genes are matched to them by orthology.
Only part of this genome's gene assignments is listed here.
Class: Metabolism > Metabolism of cofactors and vitamins

## Tetrahydrobiopterin biosynthesis, GTP => BH4 (module M00842, partly present)
1. GTP => Formamidopyrimidine nucleoside triphosphate. GTP + H2O <=> Formamidopyrimidine nucleoside triphosphate (R00428, EC 3.5.4.16). Catalysed by GTP cyclohydrolase IA: folE (PBN93_11030), folE (PBN93_11455), folE (PBN93_15050), folE (PBN93_15750).
2. Formamidopyrimidine nucleoside triphosphate => 2,5-Diaminopyrimidine nucleoside triphosphate. Formamidopyrimidine nucleoside triphosphate + H2O <=> 2,5-Diaminopyrimidine nucleoside triphosphate + Formate (R05046, EC 3.5.4.16). Catalysed by GTP cyclohydrolase IA: folE.
3. 2,5-Diaminopyrimidine nucleoside triphosphate <=> 2,5-Diamino-6-(5'-triphosphoryl-3',4'-trihydroxy-2'-oxopentyl)-amino-4-oxopyrimidine (R05048, EC 3.5.4.16). Catalysed by GTP cyclohydrolase IA: folE.
4. 2,5-Diamino-6-(5'-triphosphoryl-3',4'-trihydroxy-2'-oxopentyl)-amino-4-oxopyrimidine => 7,8-Dihydroneopterin 3'-triphosphate. 7,8-Dihydroneopterin 3'-triphosphate + H2O <=> 2,5-Diamino-6-(5'-triphosphoryl-3',4'-trihydroxy-2'-oxopentyl)-amino-4-oxopyrimidine (R04639, EC 3.5.4.16). Catalysed by GTP cyclohydrolase IA: folE.
5. 7,8-Dihydroneopterin 3'-triphosphate => 6-Pyruvoyltetrahydropterin. 7,8-Dihydroneopterin 3'-triphosphate <=> 6-Pyruvoyltetrahydropterin + Triphosphate (R04286, EC 4.2.3.12). Catalysed by 6-pyruvoyltetrahydropterin/6-carboxytetrahydropterin synthase: PBN93_05900.
6. 6-Pyruvoyltetrahydropterin => Tetrahydrobiopterin. Reaction R08208.

## Further reactions
- 7,8-Dihydroneopterin 3'-triphosphate => 7,8-Dihydroneopterin. 7,8-Dihydroneopterin 3'-triphosphate + 3 H2O <=> 7,8-Dihydroneopterin + 3 Orthophosphate (R04620, EC 3.1.3.1). Catalysed by alkaline phosphatase: PBN93_12255.
- 7,8-Dihydroneopterin => 6-(Hydroxymethyl)-7,8-dihydropterin. 7,8-Dihydroneopterin <=> Glycolaldehyde + 6-(Hydroxymethyl)-7,8-dihydropterin (R03504, EC 4.1.2.25). Catalysed by 7,8-dihydroneopterin aldolase/epimerase/oxygenase: folB (PBN93_06475).
- 6-(Hydroxymethyl)-7,8-dihydropterin => Dihydropteroate. 6-(Hydroxymethyl)-7,8-dihydropterin + 4-Aminobenzoate <=> Dihydropteroate + H2O (R03066, EC 2.5.1.15). Catalysed by dihydropteroate synthase: folP (PBN93_11555).
- 6-Hydroxymethyl-7,8-dihydropterin diphosphate => Dihydropteroate. 6-Hydroxymethyl-7,8-dihydropterin diphosphate + 4-Aminobenzoate <=> Diphosphate + Dihydropteroate (R03067, EC 2.5.1.15). Catalysed by dihydropteroate synthase: folP.
- GTP => 2,5-Diamino-6-(5-phospho-D-ribosylamino)pyrimidin-4(3H)-one. GTP + 4 H2O <=> Formate + 2,5-Diamino-6-(5-phospho-D-ribosylamino)pyrimidin-4(3H)-one + 2 Orthophosphate (R00425, EC 3.5.4.25). Catalysed by 3,4-dihydroxy 2-butanone 4-phosphate synthase / GTP cyclohydrolase II: ribB (PBN93_15215).
- 7,8-Dihydroneopterin 3'-triphosphate => 6-Carboxy-5,6,7,8-tetrahydropterin. 7,8-Dihydroneopterin 3'-triphosphate + H2O <=> 6-Carboxy-5,6,7,8-tetrahydropterin + Acetaldehyde + Triphosphate (R09959, EC 4.1.2.50). Catalysed by 6-pyruvoyltetrahydropterin/6-carboxytetrahydropterin synthase: PBN93_05900.
- GTP => (8S)-3',8-Cyclo-7,8-dihydroguanosine 5'-triphosphate. GTP + S-Adenosyl-L-methionine + Reduced acceptor <=> (8S)-3',8-Cyclo-7,8-dihydroguanosine 5'-triphosphate + 5'-Deoxyadenosine + L-Methionine + Acceptor (R09394, EC 4.1.99.22). Catalysed by GTP 3',8-cyclase: moaA (PBN93_14020).
- (8S)-3',8-Cyclo-7,8-dihydroguanosine 5'-triphosphate => Precursor Z. (8S)-3',8-Cyclo-7,8-dihydroguanosine 5'-triphosphate + H2O <=> Precursor Z + Diphosphate (R11372, EC 4.6.1.17). Catalysed by cyclic pyranopterin monophosphate synthase: moaC (PBN93_07695).
- 7,8-Dihydroneopterin => 7,8-Dihydroxanthopterin. 7,8-Dihydroneopterin + Oxygen <=> 7,8-Dihydroxanthopterin + Formate + Glycolaldehyde (R11037, EC 1.13.11.81). Catalysed by 7,8-dihydroneopterin aldolase/epimerase/oxygenase: folB.
- 7,8-Dihydroneopterin <=> 7,8-Dihydromonapterin (R11073, EC 5.1.99.8). Catalysed by 7,8-dihydroneopterin aldolase/epimerase/oxygenase: folB.
- 4a-Hydroxytetrahydrobiopterin => Dihydrobiopterin. 4a-Hydroxytetrahydrobiopterin <=> Dihydrobiopterin + H2O (R04734, EC 4.2.1.96). Catalysed by 4a-hydroxytetrahydrobiopterin dehydratase: PBN93_01440.
- Molybdoenzyme molybdenum cofactor => Cytidylyl molybdenum cofactor. Molybdoenzyme molybdenum cofactor + CTP <=> Cytidylyl molybdenum cofactor + Diphosphate (R11582, EC 2.7.7.76). Catalysed by molybdenum cofactor cytidylyltransferase: PBN93_14045.
